Organism: Dioscorea dumetorum
Source: MapMan bin assignment (PLAZA 5.0)

Genes assigned to this bin (12):
DDU049G0105, DDU314G0087, DDU469G0378, DDU482G0122, DDU495G0011, DDU556G0223, DDU705G0015, DDU707G0022, DDU828G0007, DDU848G0011, DDU879G0040, DDU879G0280

MapMan bin: Solute transport > carrier-mediated transport > DMT superfamily > solute transporter (NIPA)
Identifier: 24.2.1.4
Parent bin: Solute transport > carrier-mediated transport > DMT superfamily
